Type IX secretion/gliding motility system in Aegicerativicinus sediminis SM2-F

Genome GCF_015476115.1 (Bacteroidota); 16 of 17 orthologous groups present.

- PorK, Type IX secretion system/gliding motility periplasmic component PorK/GldK, forms PorK-PorN ring (COG6063): ISU00_RS10885 (WP_228850687.1, 456 aa)
- PorL, Type IX secretion system/gliding motility motor stator component PorL/GldL (COG6064): ISU00_RS10890 (WP_228850688.1, 209 aa)
- PorM, Type IX secretion system/gliding motility motor rotor component PorM/GldM (COG6065): ISU00_RS10895 (WP_228850689.1, 514 aa)
- PorN, Type IX secretion system/gliding motility periplasmic component PorN/GldN, forms PorK-PorN ring (COG6066): ISU00_RS10900 (WP_228850690.1, 299 aa)
- PorP, Outer membrane porin, includes type IX secretion system component PorP/SprF (COG6067): ISU00_RS01250 (WP_228852230.1, 309 aa), ISU00_RS03245 (WP_228852607.1, 334 aa), ISU00_RS05770 (WP_228853098.1, 316 aa), ISU00_RS05780 (WP_228853100.1, 706 aa), ISU00_RS11035 (WP_228850715.1, 317 aa), ISU00_RS17005 (WP_228851871.1, 307 aa)
- PorQ, Type IX secretion system outer membrane component PorQ (COG6068): ISU00_RS17055 (WP_228851880.1, 339 aa)
- PorT, Type IX secretion system outer membrane porin PorT/SprT, contains beta-barrel domain (COG6069): ISU00_RS00270 (WP_228852041.1, 195 aa), ISU00_RS03580 (WP_262892118.1, 236 aa), ISU00_RS07270 (WP_228853391.1, 198 aa), ISU00_RS09855 (WP_228850492.1, 167 aa), ISU00_RS10295 (WP_228850575.1, 199 aa), ISU00_RS10450 (WP_228850604.1, 237 aa), ISU00_RS15210 (WP_228851525.1, 222 aa), ISU00_RS16975 (WP_228851867.1, 175 aa), ISU00_RS17135 (WP_228851895.1, 198 aa), ISU00_RS17145 (WP_228851897.1, 191 aa), ISU00_RS17150 (WP_228851898.1, 196 aa)
- PorU, Type IX secretion system sortase component PorU (COG6070): ISU00_RS02105 (WP_228852391.1, 1283 aa)
- PorV, Type IX secretion system outer membrane component PorV/LptO (COG6071): ISU00_RS02100 (WP_228852390.1, 416 aa), ISU00_RS12985 (WP_228853735.1, 328 aa)
- PorW, Type IX secretion system component PorW/SprE, contains TPR repeats (COG6072): ISU00_RS06065 (WP_228853156.1, 812 aa)
- Plug, Type IX secretion system periplasmic plug component (COG6074): ISU00_RS10515 (WP_228850617.1, 415 aa)
- PorX, Response regulator PorX of type IX secretion system, combines REC and PglZ domains (COG6076): ISU00_RS15720 (WP_228851627.1, 515 aa)
- SprA, Type IX secretion system outer membrane translocon component Sov/SprA (COG6073): ISU00_RS03360 (WP_228852630.1, 2415 aa)
- SprB, Cell surface protein, contains SprB repeat of type IX secretion system (COG6075): ISU00_RS05775 (WP_228853099.1, 3255 aa)
- CTD-A, Type IX system secreted protein, contains C-terminal sorting domain type A (COG6083): ISU00_RS00105 (WP_228852014.1, 3299 aa), ISU00_RS01390 (WP_228852250.1, 933 aa), ISU00_RS01625 (WP_228852297.1, 927 aa), ISU00_RS02140 (WP_228852397.1, 2573 aa), ISU00_RS03850 (WP_228852723.1, 652 aa), ISU00_RS04230 (WP_228852798.1, 583 aa), ISU00_RS04665 (WP_228852880.1, 681 aa), ISU00_RS05270 (WP_228853001.1, 635 aa), ISU00_RS05275 (WP_228853002.1, 405 aa), ISU00_RS05330 (WP_228853013.1, 1166 aa), ISU00_RS06450 (WP_228853231.1, 646 aa), ISU00_RS07080 (WP_228853354.1, 1751 aa), ISU00_RS08040 (WP_228853543.1, 195 aa), ISU00_RS08195 (WP_228853573.1, 1586 aa), ISU00_RS08765 (WP_228853685.1, 117 aa), ISU00_RS08985 (WP_228850323.1, 747 aa), ISU00_RS09495 (WP_228850421.1, 1041 aa), ISU00_RS12645 (WP_228851031.1, 539 aa), ISU00_RS13280 (WP_228851156.1, 115 aa), ISU00_RS13470 (WP_228851193.1, 921 aa), ISU00_RS13475 (WP_228851194.1, 263 aa), ISU00_RS13480 (WP_228851195.1, 4045 aa), ISU00_RS13485 (WP_228851196.1, 2401 aa), ISU00_RS15350 (WP_228851553.1, 762 aa), ISU00_RS15450 (WP_228851573.1, 648 aa), ISU00_RS16015 (WP_228851682.1, 1702 aa), ISU00_RS16890 (WP_228851852.1, 891 aa)
- CTD-B, Type IX system secreted protein, contains C-terminal sorting domain type B (COG6085): ISU00_RS01255 (WP_317174356.1, 1825 aa), ISU00_RS04105 (WP_228852773.1, 625 aa), ISU00_RS05280 (WP_228853003.1, 829 aa), ISU00_RS05775 (WP_228853099.1, 3255 aa), ISU00_RS05785 (WP_228853101.1, 892 aa), ISU00_RS11040 (WP_228850716.1, 1746 aa), ISU00_RS11550 (WP_228850816.1, 701 aa), ISU00_RS12450 (WP_228850993.1, 907 aa), ISU00_RS17695 (WP_317174321.1, 1981 aa)
Not found in this genome: CTD-C (COG6086)
